Pentose phosphate pathway in Mariniplasma anaerobium

Class: Carbohydrate degradation. Proteins placed by automatic annotation (unreviewed entries).

Sub-pathway: D-ribulose 5-phosphate from D-glucose 6-phosphate (oxidative stage)
Step 1 of 3: glucose-6-phosphate dehydrogenase (NADP(+)) (EC 1.1.1.49); glucose-6-phosphate dehydrogenase [NAD(P)(+)] (EC 1.1.1.363). Genes: zwf (MPAN_012030, A0A7U9TH04)
  D-glucose 6-phosphate + NADP(+) = 6-phospho-D-glucono-1,5-lactone + NADPH + H(+) [RHEA:15841]
Step 3 of 3: phosphogluconate dehydrogenase (NADP(+)-dependent, decarboxylating) (EC 1.1.1.44). Genes: MPAN_015310 (A0A7U9XUX8)
  6-phospho-D-gluconate + NADP(+) = D-ribulose 5-phosphate + CO2 + NADPH [RHEA:10116]
